Serine biosynthesis in Dongshaea marina DM2

Genome GCF_003072645.1 (Gammaproteobacteria); 4 of 4 orthologous groups present.

- SerA, Phosphoglycerate dehydrogenase (COG0111; EC 1.1.1.95): DB847_RS00945 (WP_108649030.1, 297 aa), DB847_RS03640 (WP_108649494.1, 314 aa), DB847_RS05720 (WP_234418595.1, 410 aa), DB847_RS15555 (WP_108651519.1, 374 aa)
  (2R)-3-phosphoglycerate + NAD(+) = 3-phosphooxypyruvate + NADH + H(+)
- SerC, Phosphoserine aminotransferase (COG1932; EC 2.6.1.52): DB847_RS15600 (WP_108652996.1, 362 aa)
  (1) O-phospho-L-serine + 2-oxoglutarate = 3-phosphooxypyruvate + L-glutamate. (2) 4-(phosphooxy)-L-threonine + 2-oxoglutarate = (R)-3-hydroxy-2-oxo-4-phosphooxybutanoate + L-glutamate
- SerB, Phosphoserine phosphatase (COG0560; EC 3.1.3.3): DB847_RS03115 (WP_108649399.1, 204 aa), DB847_RS13605 (WP_159084622.1, 210 aa)
  (1) O-phospho-L-serine + H2O = L-serine + phosphate. (2) O-phospho-D-serine + H2O = D-serine + phosphate
- GlyA, Glycine/serine hydroxymethyltransferase (COG0112; EC 2.1.2.1): DB847_RS05600 (WP_108649805.1, 419 aa)
  (6R)-5,10-methylene-5,6,7,8-tetrahydrofolate + glycine + H2O = (6S)-5,6,7,8-tetrahydrofolate + L-serine
